Lipoprotein biosynthesis (signal peptide cleavage) in Rhodosalinus sediminis

Class: Protein modification. Proteins placed by automatic annotation (unreviewed entries).

Other members. Genes: lspA (DRV84_04490, A0A3D9BXN5)
